Organism: Brassica oleracea
Source: MapMan bin assignment (PLAZA 5.0)

Peroxisomal (1):
BolC6t39228H

Non-peroxisomal (8):
BolC8t52269H BolC1t02924H BolC8t52272H BolC6t35296H BolC6t40446H BolC5t29810H BolC6t38047H BolC8t52271H

MapMan bin: Photosynthesis > photorespiration > hydroxypyruvate reductase activities
Identifier: 1.3.6
Parent bin: Photosynthesis > photorespiration
Child terms with annotated genes: Photosynthesis > photorespiration > hydroxypyruvate reductase activities > peroxisomal hydroxypyruvate reductase (HPR1) (1); Photosynthesis > photorespiration > hydroxypyruvate reductase activities > non-peroxisomal hydroxypyruvate reductase (HPR) (8)
